DUMP biosynthesis in Solanum lycopersicum

Class: Pyrimidine metabolism. Proteins placed by automatic annotation (unreviewed entries).

Sub-pathway: dUMP from dCTP (dUTP route)
Step 2 of 2: dUTP diphosphatase (EC 3.6.1.23). Genes: Solyc01g097970.3 (A0A3Q7EMF7), Solyc01g100030.3 (A0A3Q7F8E7), LOC101256872 (A0A3Q7GAV1)
  dUTP + H2O = dUMP + diphosphate + H(+) [RHEA:10248]
